Organism: Magnetospirillum gryphiswaldense MSR-1. Proteins placed by automatic annotation (unreviewed entries).

Sub-pathway: (R)-lactate from methylglyoxal
Step 1 of 2: lactoylglutathione lyase (EC 4.4.1.5). Genes: gloA (MGMSRv2__1192, V6EZ23)
  (R)-S-lactoylglutathione = methylglyoxal + glutathione [RHEA:19069]
Step 2 of 2: hydroxyacylglutathione hydrolase (EC 3.1.2.6). Genes: gloB (MGMSRv2__3691, V6F8L6)
  an S-(2-hydroxyacyl)glutathione + H2O = a 2-hydroxy carboxylate + glutathione + H(+) [RHEA:21864]

Pathway: methylglyoxal degradation (secondary metabolite metabolism) in Magnetospirillum gryphiswaldense MSR-1.
